EMBL GEMs Nitratireductor pacificus pht 3B: Glycerophospholipid metabolism
Organism: Nitratireductor pacificus pht 3B
121 reactions and 18 genes.
The model file names no subsystems; reactions are grouped by the subsystem or pathway that their identifiers have in BiGG, VMH, KEGG or MetaCyc, so a group may be only a fragment of its pathway.

1. 2-acyl-glycerophospho-glycerol acyltransferase (n-C12:0)
   2-Acyl-sn-glycero-3-phosphoglycerol (n-C12:0) + ATP + Dodecanoate (n-C12:0) → AMP + Phosphatidylglycerol (didodecanoyl, n-C12:0) + Diphosphate  (cytosol)
   Genes: WP_008596405.1

2. 2-acyl-glycerophospho-glycerol acyltransferase (n-C14:0)
   2-Acyl-sn-glycero-3-phosphoglycerol (n-C14:0) + ATP + Tetradecanoate (n-C14:0) → AMP + Phosphatidylglycerol (ditetradecanoyl, n-C14:0) + Diphosphate  (cytosol)
   Genes: WP_008596405.1

3. 2-acyl-glycerophospho-glycerol acyltransferase (n-C14:1)
   2-Acyl-sn-glycero-3-phosphoglycerol (n-C14:1) + ATP + Tetradecenoate (n-C14:1) → AMP + Phosphatidylglycerol (ditetradec-7-enoyl, n-C14:1) + Diphosphate  (cytosol)
   Genes: WP_008596405.1

4. 2-acyl-glycerophospho-glycerol acyltransferase (n-C16:0)
   2-Acyl-sn-glycero-3-phosphoglycerol (n-C16:0) + ATP + Hexadecanoate (n-C16:0) → AMP + Phosphatidylglycerol (dihexadecanoyl, n-C16:0) + Diphosphate  (cytosol)
   Genes: WP_008596405.1

5. 2-acyl-glycerophospho-glycerol acyltransferase (n-C16:1)
   2-Acyl-sn-glycero-3-phosphoglycerol (n-C16:1) + ATP + Hexadecenoate (n-C16:1) → AMP + Phosphatidylglycerol (dihexadec-9-enoyl, n-C16:1) + Diphosphate  (cytosol)
   Genes: WP_008596405.1

6. 2-acyl-glycerophospho-glycerol acyltransferase (n-C18:0)
   2-Acyl-sn-glycero-3-phosphoglycerol (n-C18:0) + ATP + Octadecanoate (n-C18:0) → AMP + Phosphatidylglycerol (dioctadecanoyl, n-C18:0) + Diphosphate  (cytosol)
   Genes: WP_008596405.1

7. 2-acyl-glycerophospho-glycerol acyltransferase (n-C18:1)
   2-Acyl-sn-glycero-3-phosphoglycerol (n-C18:1) + ATP + Octadecenoate (n-C18:1) → AMP + Phosphatidylglycerol (dioctadec-11-enoyl, n-C18:1) + Diphosphate  (cytosol)
   Genes: WP_008596405.1

8. Acyl-(acyl carrier protein):phosphate acyltransferase (C12:0)
   Dodecanoyl-ACP (n-C12:0ACP) + H+ + Phosphate → Acyl carrier protein + Dodecanoly-phosphate (n-C12:0)  (cytosol)
   Genes: WP_040676616.1 or (WP_008594361.1 and WP_040676616.1)

9. Acyl-phosphate:glycerol-3-phosphate acyltransferase (C12:0)
   Dodecanoly-phosphate (n-C12:0) + Glycerol 3-phosphate → 1-dodecanoyl-sn-glycerol 3-phosphate + H+ + Phosphate  (cytosol)
   Genes: WP_008595673.1

10. 1-tetradecanoyl-sn-glycerol 3-phosphate O-acyltransferase (n-C12:0), EC 2.3.1.51
   1-dodecanoyl-sn-glycerol 3-phosphate + Dodecanoyl-ACP (n-C12:0ACP) → Acyl carrier protein + 1,2-didodecanoyl-sn-glycerol 3-phosphate  (cytosol)
   Genes: WP_008596091.1

11. CDP-diacylglycerol synthetase (n-C12:0), EC 2.7.7.41
   CTP + H+ + 1,2-didodecanoyl-sn-glycerol 3-phosphate → CDP-1,2-didodecanoylglycerol + Diphosphate  (cytosol)
   Genes: WP_008595601.1 or WP_008596404.1

12. Phosphatidylglycerol synthase (n-C12:0), EC 2.7.8.5
   CDP-1,2-didodecanoylglycerol + Glycerol 3-phosphate → CMP + H+ + Phosphatidylglycerophosphate (didodecanoyl, n-C12:0)  (cytosol)
   Genes: WP_008594289.1 or WP_008594314.1

13. Phosphatidylserine syntase (n-C12:0), EC 2.7.8.8
   CDP-1,2-didodecanoylglycerol + L-Serine → CMP + H+ + Phosphatidylserine (didodecanoyl, n-C12:0)  (cytosol)

14. Phosphatidylserine decarboxylase (n-C12:0), EC 4.1.1.65
   H+ + Phosphatidylserine (didodecanoyl, n-C12:0) → CO2 + Phosphatidylethanolamine (didodecanoyl, n-C12:0)  (cytosol)
   Genes: WP_008594402.1

15. Acyl-(acyl carrier protein):phosphate acyltransferase (C14:0)
   H+ + Myristoyl-ACP (n-C14:0ACP) + Phosphate → Acyl carrier protein + Tetradecanoyl-phosphate (n-C14:0)  (cytosol)
   Genes: WP_040676616.1 or (WP_008594361.1 and WP_040676616.1)

16. Acyl-phosphate:glycerol-3-phosphate acyltransferase (C14:0)
   Glycerol 3-phosphate + Tetradecanoyl-phosphate (n-C14:0) → 1-tetradecanoyl-sn-glycerol 3-phosphate + H+ + Phosphate  (cytosol)
   Genes: WP_008595673.1

17. 1-tetradecanoyl-sn-glycerol 3-phosphate O-acyltransferase (n-C14:0), EC 2.3.1.51
   1-tetradecanoyl-sn-glycerol 3-phosphate + Myristoyl-ACP (n-C14:0ACP) → Acyl carrier protein + 1,2-ditetradecanoyl-sn-glycerol 3-phosphate  (cytosol)
   Genes: WP_008596091.1

18. CDP-diacylglycerol synthetase (n-C14:0), EC 2.7.7.41
   CTP + H+ + 1,2-ditetradecanoyl-sn-glycerol 3-phosphate → CDP-1,2-ditetradecanoylglycerol + Diphosphate  (cytosol)
   Genes: WP_008595601.1 or WP_008596404.1

19. Phosphatidylglycerol synthase (n-C14:0)
   CDP-1,2-ditetradecanoylglycerol + Glycerol 3-phosphate → CMP + H+ + Phosphatidylglycerophosphate (ditetradecanoyl, n-C14:0)  (cytosol)
   Genes: WP_008594289.1 or WP_008594314.1

20. Phosphatidylserine syntase (n-C14:0)
   CDP-1,2-ditetradecanoylglycerol + L-Serine → CMP + H+ + Phosphatidylserine (ditetradecanoyl, n-C14:0)  (cytosol)

21. Phosphatidylserine decarboxylase (n-C14:0)
   H+ + Phosphatidylserine (ditetradecanoyl, n-C14:0) → CO2 + Phosphatidylethanolamine (ditetradecanoyl, n-C14:0)  (cytosol)
   Genes: WP_008594402.1

22. Acyl-(acyl carrier protein):phosphate acyltransferase (C14:1)
   H+ + Phosphate + Cis-tetradec-7-enoyl-[acyl-carrier protein] (n-C14:1) → Acyl carrier protein + Tetradecanoyl-phosphate (n-C14:1)  (cytosol)
   Genes: WP_040676616.1 or (WP_008594361.1 and WP_040676616.1)

23. Acyl-phosphate:glycerol-3-phosphate acyltransferase (C14:1)
   Glycerol 3-phosphate + Tetradecanoyl-phosphate (n-C14:1) → 1-tetradec-7-enoyl-sn-glycerol 3-phosphate + H+ + Phosphate  (cytosol)
   Genes: WP_008595673.1

24. 1-tetradec-7-enoyl-sn-glycerol 3-phosphate O-acyltransferase (n-C14:1), EC 2.3.1.51
   1-tetradec-7-enoyl-sn-glycerol 3-phosphate + Cis-tetradec-7-enoyl-[acyl-carrier protein] (n-C14:1) → Acyl carrier protein + 1,2-ditetradec-7-enoyl-sn-glycerol 3-phosphate  (cytosol)

25. CDP-diacylglycerol synthetase (n-C14:1), EC 2.7.7.41
   CTP + H+ + 1,2-ditetradec-7-enoyl-sn-glycerol 3-phosphate → CDP-1,2-ditetradec-7-enoylglycerol + Diphosphate  (cytosol)
   Genes: WP_008595601.1 or WP_008596404.1

26. Phosphatidylglycerol synthase (n-C14:1)
   CDP-1,2-ditetradec-7-enoylglycerol + Glycerol 3-phosphate → CMP + H+ + Phosphatidylglycerophosphate (ditetradec-7-enoyl, n-C14:1)  (cytosol)
   Genes: WP_008594289.1 or WP_008594314.1

27. Phosphatidylserine syntase (n-C14:1)
   CDP-1,2-ditetradec-7-enoylglycerol + L-Serine → CMP + H+ + Phosphatidylserine (ditetradec-7-enoyl, n-C14:1)  (cytosol)

28. Phosphatidylserine decarboxylase (n-C14:1)
   H+ + Phosphatidylserine (ditetradec-7-enoyl, n-C14:1) → CO2 + Phosphatidylethanolamine (ditetradec-7-enoyl, n-C14:1)  (cytosol)
   Genes: WP_008594402.1

29. Acyl-(acyl carrier protein):phosphate acyltransferase (C16:0)
   H+ + Palmitoyl-ACP (n-C16:0ACP) + Phosphate → Acyl carrier protein + Hexadecanoyl-phosphate (n-C16:0)  (cytosol)
   Genes: WP_040676616.1 or (WP_008594361.1 and WP_040676616.1)

30. Acyl-phosphate:glycerol-3-phosphate acyltransferase (C16:0)
   Glycerol 3-phosphate + Hexadecanoyl-phosphate (n-C16:0) → 1-hexadecanoyl-sn-glycerol 3-phosphate + H+ + Phosphate  (cytosol)
   Genes: WP_008595673.1

31. 1-hexadecanoyl-sn-glycerol 3-phosphate O-acyltransferase (n-C16:0), EC 2.3.1.51
   1-hexadecanoyl-sn-glycerol 3-phosphate + Palmitoyl-ACP (n-C16:0ACP) → Acyl carrier protein + 1,2-dihexadecanoyl-sn-glycerol 3-phosphate  (cytosol)
   Genes: WP_008596091.1 or WP_008598117.1

32. CDP-diacylglycerol synthetase (n-C16:0), EC 2.7.7.41
   CTP + H+ + 1,2-dihexadecanoyl-sn-glycerol 3-phosphate → CDP-1,2-dihexadecanoylglycerol + Diphosphate  (cytosol)
   Genes: WP_008595601.1 or WP_008596404.1

33. Phosphatidylglycerol synthase (n-C16:0), EC 2.7.8.5
   CDP-1,2-dihexadecanoylglycerol + Glycerol 3-phosphate → CMP + H+ + Phosphatidylglycerophosphate (dihexadecanoyl, n-C16:0)  (cytosol)
   Genes: WP_008594289.1 or WP_008594314.1

34. Phosphatidylserine syntase (n-C16:0), EC 2.7.8.8
   CDP-1,2-dihexadecanoylglycerol + L-Serine → CMP + H+ + Phosphatidylserine (dihexadecanoyl, n-C16:0)  (cytosol)
   Genes: WP_008594400.1

35. Phosphatidylserine decarboxylase (n-C16:0), EC 4.1.1.65
   H+ + Phosphatidylserine (dihexadecanoyl, n-C16:0) → CO2 + Phosphatidylethanolamine (dihexadecanoyl, n-C16:0)  (cytosol)
   Genes: WP_008594402.1

36. Acyl-(acyl carrier protein):phosphate acyltransferase (C16:1)
   H+ + Cis-hexadec-9-enoyl-[acyl-carrier protein] (n-C16:1) + Phosphate → Acyl carrier protein + Hexadecanoyl-phosphate (n-C16:1)  (cytosol)
   Genes: WP_040676616.1 or (WP_008594361.1 and WP_040676616.1)

37. Acyl-phosphate:glycerol-3-phosphate acyltransferase (C16:1)
   Glycerol 3-phosphate + Hexadecanoyl-phosphate (n-C16:1) → 1-hexadec-9-enoyl-sn-glycerol 3-phosphate + H+ + Phosphate  (cytosol)
   Genes: WP_008595673.1

38. 1-hexadec-7-enoyl-sn-glycerol 3-phosphate O-acyltransferase (n-C16:1), EC 2.3.1.51
   1-hexadec-9-enoyl-sn-glycerol 3-phosphate + Cis-hexadec-9-enoyl-[acyl-carrier protein] (n-C16:1) → Acyl carrier protein + 1,2-dihexadec-9-enoyl-sn-glycerol 3-phosphate  (cytosol)
   Genes: WP_008596091.1

39. CDP-diacylglycerol synthetase (n-C16:1), EC 2.7.7.41
   CTP + H+ + 1,2-dihexadec-9-enoyl-sn-glycerol 3-phosphate → CDP-1,2-dihexadec-9-enoylglycerol + Diphosphate  (cytosol)
   Genes: WP_008595601.1 or WP_008596404.1

40. Phosphatidylglycerol synthase (n-C16:1), EC 2.7.8.5
   CDP-1,2-dihexadec-9-enoylglycerol + Glycerol 3-phosphate → CMP + H+ + Phosphatidylglycerophosphate (dihexadec-9-enoyl, n-C16:1)  (cytosol)
   Genes: WP_008594289.1 or WP_008594314.1

41. Phosphatidylserine syntase (n-C16:1), EC 2.7.8.8
   CDP-1,2-dihexadec-9-enoylglycerol + L-Serine → CMP + H+ + Phosphatidylserine (dihexadec-9-enoyl, n-C16:1)  (cytosol)

42. Phosphatidylserine decarboxylase (n-C16:1), EC 4.1.1.65
   H+ + Phosphatidylserine (dihexadec-9-enoyl, n-C16:1) → CO2 + Phosphatidylethanolamine (dihexadec-9enoyl, n-C16:1)  (cytosol)
   Genes: WP_008594402.1

43. Acyl-(acyl carrier protein):phosphate acyltransferase (C18:0)
   H+ + Octadecanoyl-ACP (n-C18:0ACP) + Phosphate → Acyl carrier protein + Octadecanoyl-phosphate (n-C18:0)  (cytosol)
   Genes: WP_040676616.1 or (WP_008594361.1 and WP_040676616.1)

44. Acyl-phosphate:glycerol-3-phosphate acyltransferase (C18:0)
   Glycerol 3-phosphate + Octadecanoyl-phosphate (n-C18:0) → 1-octadecanoyl-sn-glycerol 3-phosphate + H+ + Phosphate  (cytosol)
   Genes: WP_008595673.1

45. 1-octadecanoyl-sn-glycerol 3-phosphate O-acyltransferase (n-C18:0), EC 2.3.1.51
   1-octadecanoyl-sn-glycerol 3-phosphate + Octadecanoyl-ACP (n-C18:0ACP) → Acyl carrier protein + 1,2-dioctadecanoyl-sn-glycerol 3-phosphate  (cytosol)
   Genes: WP_008596091.1

46. CDP-diacylglycerol synthetase (n-C18:0), EC 2.7.7.41
   CTP + H+ + 1,2-dioctadecanoyl-sn-glycerol 3-phosphate → CDP-1,2-dioctadecanoylglycerol + Diphosphate  (cytosol)
   Genes: WP_008595601.1 or WP_008596404.1

47. Phosphatidylglycerol synthase (n-C18:0), EC 2.7.8.5
   CDP-1,2-dioctadecanoylglycerol + Glycerol 3-phosphate → CMP + H+ + Phosphatidylglycerophosphate (dioctadecanoyl, n-C18:0)  (cytosol)
   Genes: WP_008594289.1 or WP_008594314.1

48. Phosphatidylserine syntase (n-C18:0), EC 2.7.8.8
   CDP-1,2-dioctadecanoylglycerol + L-Serine → CMP + H+ + Phosphatidylserine (dioctadecanoyl, n-C18:0)  (cytosol)
   Genes: WP_008594400.1

49. Phosphatidylserine decarboxylase (n-C18:0), EC 4.1.1.65
   H+ + Phosphatidylserine (dioctadecanoyl, n-C18:0) → CO2 + Phosphatidylethanolamine (dioctadecanoyl, n-C18:0)  (cytosol)
   Genes: WP_008594402.1

50. Acyl-(acyl carrier protein):phosphate acyltransferase (C18:1)
   H+ + Cis-octadec-11-enoyl-[acyl-carrier protein] (n-C18:1) + Phosphate → Acyl carrier protein + Octadecanoyl-phosphate (n-C18:1)  (cytosol)
   Genes: WP_040676616.1 or (WP_008594361.1 and WP_040676616.1)

51. Acyl-phosphate:glycerol-3-phosphate acyltransferase (C18:1)
   Glycerol 3-phosphate + Octadecanoyl-phosphate (n-C18:1) → 1-octadec-11-enoyl-sn-glycerol 3-phosphate + H+ + Phosphate  (cytosol)
   Genes: WP_008595673.1

52. 1-octadec-7-enoyl-sn-glycerol 3-phosphate O-acyltransferase (n-C18:1), EC 2.3.1.51
   1-octadec-11-enoyl-sn-glycerol 3-phosphate + Cis-octadec-11-enoyl-[acyl-carrier protein] (n-C18:1) → Acyl carrier protein + 1,2-dioctadec-11-enoyl-sn-glycerol 3-phosphate  (cytosol)
   Genes: WP_008596091.1

53. CDP-diacylglycerol synthetase (n-C18:1), EC 2.7.7.41
   CTP + H+ + 1,2-dioctadec-11-enoyl-sn-glycerol 3-phosphate → CDP-1,2-dioctadec-11-enoylglycerol + Diphosphate  (cytosol)
   Genes: WP_008595601.1 or WP_008596404.1

54. Phosphatidylglycerol synthase (n-C18:1), EC 2.7.8.5
   CDP-1,2-dioctadec-11-enoylglycerol + Glycerol 3-phosphate → CMP + H+ + Phosphatidylglycerophosphate (dioctadec-11-enoyl, n-C18:1)  (cytosol)
   Genes: WP_008594289.1 or WP_008594314.1

55. Phosphatidylserine syntase (n-C18:1), EC 2.7.8.8
   CDP-1,2-dioctadec-11-enoylglycerol + L-Serine → CMP + H+ + Phosphatidylserine (dioctadec-11-enoyl, n-C18:1)  (cytosol)

56. Phosphatidylserine decarboxylase (n-C18:1), EC 4.1.1.65
   H+ + Phosphatidylserine (dioctadec-11-enoyl, n-C18:1) → CO2 + Phosphatidylethanolamine (dioctadec-11-enoyl, n-C18:1)  (cytosol)
   Genes: WP_008594402.1

57. Glycerophosphodiester phosphodiesterase (Glycerophosphocholine), EC 3.1.4.46
   Sn-Glycero-3-phosphocholine + H2O → Choline + Glycerol 3-phosphate + H+  (cytosol)
   Genes: WP_008595616.1 or WP_086005959.1

58. Glycerol-3-phosphate acyltransferase (C16:0), EC 2.3.1.15
   Glycerol 3-phosphate + Palmitoyl-ACP (n-C16:0ACP) → 1-hexadecanoyl-sn-glycerol 3-phosphate + Acyl carrier protein  (cytosol)
   Genes: WP_008594944.1

59. Glycerol-3-phosphate acyltransferase (C16:1), EC 2.3.1.15
   Glycerol 3-phosphate + Cis-hexadec-9-enoyl-[acyl-carrier protein] (n-C16:1) → 1-hexadec-9-enoyl-sn-glycerol 3-phosphate + Acyl carrier protein  (cytosol)
   Genes: WP_008594944.1

60. Glycerol-3-phosphate acyltransferase (C18:0), EC 2.3.1.15
   Glycerol 3-phosphate + Octadecanoyl-ACP (n-C18:0ACP) → 1-octadecanoyl-sn-glycerol 3-phosphate + Acyl carrier protein  (cytosol)
   Genes: WP_008594944.1

61. Glycerol-3-phosphate acyltransferase (C18:1), EC 2.3.1.15
   Glycerol 3-phosphate + Cis-octadec-11-enoyl-[acyl-carrier protein] (n-C18:1) → 1-octadec-11-enoyl-sn-glycerol 3-phosphate + Acyl carrier protein  (cytosol)
   Genes: WP_008594944.1

62. Glycerol-3-phosphate dehydrogenase (NAD), EC 1.1.1.94
   Glycerol 3-phosphate + NAD+ ⇌ Dihydroxyacetone phosphate + H+ + NADH  (cytosol)
   Genes: WP_008596806.1 or WP_008598341.1

63. Glycerol-3-phosphate dehydrogenase (NADP), EC 1.1.1.94
   Dihydroxyacetone phosphate + H+ + NADPH → Glycerol 3-phosphate + NADP+  (cytosol)
   Genes: WP_008596806.1

64. Glycerophosphodiester phosphodiesterase (Glycerophosphoethanolamine), EC 3.1.4.46
   Sn-Glycero-3-phosphoethanolamine + H2O → Ethanolamine + Glycerol 3-phosphate + H+  (cytosol)
   Genes: WP_008595616.1

65. Glycerophosphodiester phosphodiesterase (Glycerophosphoglycerol), EC 3.1.4.46
   Glycerophosphoglycerol + H2O → Glycerol + Glycerol 3-phosphate + H+  (cytosol)

66. Phosphatidylglycerol phosphate phosphatase (periplasm, n-C14:0), EC 3.1.3.27
   H2O + Phosphatidylglycerophosphate (didodecanoyl, n-C12:0) → Phosphatidylglycerol (didodecanoyl, n-C12:0) + Phosphate  (periplasm)

67. Phospholipase A1 (phosphatidylglycerol, n-C12:0) (periplasm)
   H2O + Phosphatidylglycerol (didodecanoyl, n-C12:0) → 2-Acyl-sn-glycero-3-phosphoglycerol (n-C12:0) + Dodecanoate (n-C12:0) + H+  (periplasm)

68. Phospholipase A2 (phosphatidylglycerol, n-C12:0) (periplasm)
   H2O + Phosphatidylglycerol (didodecanoyl, n-C12:0) → 1-Acyl-sn-glycero-3-phosphoglycerol (n-C12:0) + Dodecanoate (n-C12:0) + H+  (periplasm)

69. Lysophospholipase L1 (2-acylglycerophosphoglycerol, n-C12:0) (periplasm)
   1-Acyl-sn-glycero-3-phosphoglycerol (n-C12:0) + H2O → Dodecanoate (n-C12:0) + Glycerophosphoglycerol + H+  (periplasm)
   Genes: WP_008597254.1

70. Phosphatidylglycerol phosphate phosphatase (periplasm, n-C14:0)
   H2O + Phosphatidylglycerophosphate (ditetradecanoyl, n-C14:0) → Phosphatidylglycerol (ditetradecanoyl, n-C14:0) + Phosphate  (periplasm)

71. Phospholipase A1 (phosphatidylglycerol, n-C14:0) (periplasm)
   H2O + Phosphatidylglycerol (ditetradecanoyl, n-C14:0) → 2-Acyl-sn-glycero-3-phosphoglycerol (n-C14:0) + H+ + Tetradecanoate (n-C14:0)  (periplasm)

72. Phospholipase A2 (phosphatidylglycerol, n-C14:0) (periplasm)
   H2O + Phosphatidylglycerol (ditetradecanoyl, n-C14:0) → 1-Acyl-sn-glycero-3-phosphoglycerol (n-C14:0) + H+ + Tetradecanoate (n-C14:0)  (periplasm)

73. Lysophospholipase L1 (2-acylglycerophosphoglycerol, n-C14:0) (periplasm)
   1-Acyl-sn-glycero-3-phosphoglycerol (n-C14:0) + H2O → Glycerophosphoglycerol + H+ + Tetradecanoate (n-C14:0)  (periplasm)
   Genes: WP_008597254.1

74. Phosphatidylglycerol phosphate phosphatase (periplasm, n-C14:1)
   H2O + Phosphatidylglycerophosphate (ditetradec-7-enoyl, n-C14:1) → Phosphatidylglycerol (ditetradec-7-enoyl, n-C14:1) + Phosphate  (periplasm)

75. Phospholipase A1 (phosphatidylglycerol, n-C14:1) (periplasm)
   H2O + Phosphatidylglycerol (ditetradec-7-enoyl, n-C14:1) → 2-Acyl-sn-glycero-3-phosphoglycerol (n-C14:1) + H+ + Tetradecenoate (n-C14:1)  (periplasm)

76. Phospholipase A2 (phosphatidylglycerol, n-C14:1) (periplasm)
   H2O + Phosphatidylglycerol (ditetradec-7-enoyl, n-C14:1) → 1-Acyl-sn-glycero-3-phosphoglycerol (n-C14:1) + H+ + Tetradecenoate (n-C14:1)  (periplasm)

77. Lysophospholipase L1 (2-acylglycerophosphoglycerol, n-C14:1) (periplasm)
   1-Acyl-sn-glycero-3-phosphoglycerol (n-C14:1) + H2O → Glycerophosphoglycerol + H+ + Tetradecenoate (n-C14:1)  (periplasm)
   Genes: WP_008597254.1

78. Phosphatidylglycerol phosphate phosphatase (periplasm, n-C16:0), EC 3.1.3.27
   H2O + Phosphatidylglycerophosphate (dihexadecanoyl, n-C16:0) → Phosphatidylglycerol (dihexadecanoyl, n-C16:0) + Phosphate  (periplasm)

79. Phospholipase A1 (phosphatidylglycerol, n-C16:0) (periplasm)
   H2O + Phosphatidylglycerol (dihexadecanoyl, n-C16:0) → 2-Acyl-sn-glycero-3-phosphoglycerol (n-C16:0) + H+ + Hexadecanoate (n-C16:0)  (periplasm)

80. Phospholipase A2 (phosphatidylglycerol, n-C16:0) (periplasm)
   H2O + Phosphatidylglycerol (dihexadecanoyl, n-C16:0) → 1-Acyl-sn-glycero-3-phosphoglycerol (n-C16:0) + H+ + Hexadecanoate (n-C16:0)  (periplasm)

81. Lysophospholipase L1 (2-acylglycerophosphoglycerol, n-C16:0) (periplasm)
   1-Acyl-sn-glycero-3-phosphoglycerol (n-C16:0) + H2O → Glycerophosphoglycerol + H+ + Hexadecanoate (n-C16:0)  (periplasm)
   Genes: WP_008597254.1

82. Phosphatidylglycerol phosphate phosphatase (periplasm, n-C16:1), EC 3.1.3.27
   H2O + Phosphatidylglycerophosphate (dihexadec-9-enoyl, n-C16:1) → Phosphatidylglycerol (dihexadec-9-enoyl, n-C16:1) + Phosphate  (periplasm)

83. Phospholipase A1 (phosphatidylglycerol, n-C16:1) (periplasm)
   H2O + Phosphatidylglycerol (dihexadec-9-enoyl, n-C16:1) → 2-Acyl-sn-glycero-3-phosphoglycerol (n-C16:1) + H+ + Hexadecenoate (n-C16:1)  (periplasm)

84. Phospholipase A2 (phosphatidylglycerol, n-C16:1) (periplasm)
   H2O + Phosphatidylglycerol (dihexadec-9-enoyl, n-C16:1) → 1-Acyl-sn-glycero-3-phosphoglycerol (n-C16:1) + H+ + Hexadecenoate (n-C16:1)  (periplasm)

85. Lysophospholipase L1 (2-acylglycerophosphoglycerol, n-C16:1) (periplasm)
   1-Acyl-sn-glycero-3-phosphoglycerol (n-C16:1) + H2O → Glycerophosphoglycerol + H+ + Hexadecenoate (n-C16:1)  (periplasm)
   Genes: WP_008597254.1

86. Phosphatidylglycerol phosphate phosphatase (periplasm, n-C18:0), EC 3.1.3.27
   H2O + Phosphatidylglycerophosphate (dioctadecanoyl, n-C18:0) → Phosphatidylglycerol (dioctadecanoyl, n-C18:0) + Phosphate  (periplasm)

87. Phospholipase A1 (phosphatidylglycerol, n-C18:0) (periplasm)
   H2O + Phosphatidylglycerol (dioctadecanoyl, n-C18:0) → 2-Acyl-sn-glycero-3-phosphoglycerol (n-C18:0) + H+ + Octadecanoate (n-C18:0)  (periplasm)

88. Phospholipase A2 (phosphatidylglycerol, n-C18:0) (periplasm)
   H2O + Phosphatidylglycerol (dioctadecanoyl, n-C18:0) → 1-Acyl-sn-glycero-3-phosphoglycerol (n-C18:0) + H+ + Octadecanoate (n-C18:0)  (periplasm)

89. Lysophospholipase L1 (2-acylglycerophosphoglycerol, n-C18:0) (periplasm)
   1-Acyl-sn-glycero-3-phosphoglycerol (n-C18:0) + H2O → Glycerophosphoglycerol + H+ + Octadecanoate (n-C18:0)  (periplasm)
   Genes: WP_008597254.1

90. Phosphatidylglycerol phosphate phosphatase (periplasm, n-C18:1), EC 3.1.3.27
   H2O + Phosphatidylglycerophosphate (dioctadec-11-enoyl, n-C18:1) → Phosphatidylglycerol (dioctadec-11-enoyl, n-C18:1) + Phosphate  (periplasm)

91. Phospholipase A1 (phosphatidylglycerol, n-C18:1) (periplasm)
   H2O + Phosphatidylglycerol (dioctadec-11-enoyl, n-C18:1) → 2-Acyl-sn-glycero-3-phosphoglycerol (n-C18:1) + H+ + Octadecenoate (n-C18:1)  (periplasm)

92. Phospholipase A2 (phosphatidylglycerol, n-C18:1) (periplasm)
   H2O + Phosphatidylglycerol (dioctadec-11-enoyl, n-C18:1) → 1-Acyl-sn-glycero-3-phosphoglycerol (n-C18:1) + H+ + Octadecenoate (n-C18:1)  (periplasm)

93. Lysophospholipase L1 (2-acylglycerophosphoglycerol, n-C18:1) (periplasm)
   1-Acyl-sn-glycero-3-phosphoglycerol (n-C18:1) + H2O → Glycerophosphoglycerol + H+ + Octadecenoate (n-C18:1)  (periplasm)
   Genes: WP_008597254.1

94. Phospholipase A2 (phosphatidate, n-C12:0) (periplasm), EC 3.1.1.4
   H2O + 1,2-didodecanoyl-sn-glycerol 3-phosphate → 1-dodecanoyl-sn-glycerol 3-phosphate + Dodecanoate (n-C12:0) + H+  (periplasm)

95. Lysophospholipase L1 (2-acylglycerophosphotidate, n-C12:0) (periplasm), EC 3.1.1.5
   1-dodecanoyl-sn-glycerol 3-phosphate + H2O → Dodecanoate (n-C12:0) + Glycerol 3-phosphate + H+  (periplasm)
   Genes: WP_008597254.1

96. Phospholipase A2 (phosphatidate, n-C14:0) (periplasm), EC 3.1.1.4
   H2O + 1,2-ditetradecanoyl-sn-glycerol 3-phosphate → 1-tetradecanoyl-sn-glycerol 3-phosphate + H+ + Tetradecanoate (n-C14:0)  (periplasm)

97. Lysophospholipase L1 (2-acylglycerophosphotidate, n-C14:0) (periplasm), EC 3.1.1.5
   1-tetradecanoyl-sn-glycerol 3-phosphate + H2O → Glycerol 3-phosphate + H+ + Tetradecanoate (n-C14:0)  (periplasm)
   Genes: WP_008597254.1

98. Phospholipase A2 (phosphatidate, n-C14:1) (periplasm), EC 3.1.1.4
   H2O + 1,2-ditetradec-7-enoyl-sn-glycerol 3-phosphate → 1-tetradec-7-enoyl-sn-glycerol 3-phosphate + H+ + Tetradecenoate (n-C14:1)  (periplasm)

99. Lysophospholipase L1 (2-acylglycerophosphotidate, n-C14:1) (periplasm), EC 3.1.1.5
   1-tetradec-7-enoyl-sn-glycerol 3-phosphate + H2O → Glycerol 3-phosphate + H+ + Tetradecenoate (n-C14:1)  (periplasm)
   Genes: WP_008597254.1

100. Phospholipase A2 (phosphatidate, n-C16:0) (periplasm), EC 3.1.1.4
   H2O + 1,2-dihexadecanoyl-sn-glycerol 3-phosphate → 1-hexadecanoyl-sn-glycerol 3-phosphate + H+ + Hexadecanoate (n-C16:0)  (periplasm)

101. Lysophospholipase L1 (2-acylglycerophosphotidate, n-C16:0) (periplasm), EC 3.1.1.5
   1-hexadecanoyl-sn-glycerol 3-phosphate + H2O → Glycerol 3-phosphate + H+ + Hexadecanoate (n-C16:0)  (periplasm)
   Genes: WP_008597254.1

102. Phospholipase A2 (phosphatidate, n-C16:1) (periplasm)
   H2O + 1,2-dihexadec-9-enoyl-sn-glycerol 3-phosphate → 1-hexadec-9-enoyl-sn-glycerol 3-phosphate + H+ + Hexadecenoate (n-C16:1)  (periplasm)

103. Lysophospholipase L1 (2-acylglycerophosphotidate, n-C16:1) (periplasm)
   1-hexadec-9-enoyl-sn-glycerol 3-phosphate + H2O → Glycerol 3-phosphate + H+ + Hexadecenoate (n-C16:1)  (periplasm)
   Genes: WP_008597254.1

104. Phospholipase A2 (phosphatidate, n-C18:0) (periplasm), EC 3.1.1.4
   H2O + 1,2-dioctadecanoyl-sn-glycerol 3-phosphate → 1-octadecanoyl-sn-glycerol 3-phosphate + H+ + Octadecanoate (n-C18:0)  (periplasm)

105. Lysophospholipase L1 (2-acylglycerophosphotidate, n-C18:0) (periplasm), EC 3.1.1.5
   1-octadecanoyl-sn-glycerol 3-phosphate + H2O → Glycerol 3-phosphate + H+ + Octadecanoate (n-C18:0)  (periplasm)
   Genes: WP_008597254.1

106. Phospholipase A2 (phosphatidate, n-C18:1) (periplasm)
   H2O + 1,2-dioctadec-11-enoyl-sn-glycerol 3-phosphate → 1-octadec-11-enoyl-sn-glycerol 3-phosphate + H+ + Octadecenoate (n-C18:1)  (periplasm)

107. Lysophospholipase L1 (2-acylglycerophosphotidate, n-C18:1) (periplasm)
   1-octadec-11-enoyl-sn-glycerol 3-phosphate + H2O → Glycerol 3-phosphate + H+ + Octadecenoate (n-C18:1)  (periplasm)
   Genes: WP_008597254.1

108. Phospholipase A2 (phosphatidylethanolamine, n-C12:0) (periplasm)
   H2O + Phosphatidylethanolamine (didodecanoyl, n-C12:0) → 1-Acyl-sn-glycero-3-phosphoethanolamine (n-C12:0) + Dodecanoate (n-C12:0) + H+  (periplasm)

109. Lysophospholipase L1 (2-acylglycerophosphoethanolamine, n-C12:0) (periplasm)
   1-Acyl-sn-glycero-3-phosphoethanolamine (n-C12:0) + H2O → Dodecanoate (n-C12:0) + Sn-Glycero-3-phosphoethanolamine + H+  (periplasm)
   Genes: WP_008597254.1

110. Phospholipase A2 (phosphatidylethanolamine, n-C14:0) (periplasm)
   H2O + Phosphatidylethanolamine (ditetradecanoyl, n-C14:0) → 1-Acyl-sn-glycero-3-phosphoethanolamine (n-C14:0) + H+ + Tetradecanoate (n-C14:0)  (periplasm)

111. Lysophospholipase L1 (2-acylglycerophosphoethanolamine, n-C14:0) (periplasm)
   1-Acyl-sn-glycero-3-phosphoethanolamine (n-C14:0) + H2O → Sn-Glycero-3-phosphoethanolamine + H+ + Tetradecanoate (n-C14:0)  (periplasm)
   Genes: WP_008597254.1

112. Phospholipase A2 (phosphatidylethanolamine, n-C14:1) (periplasm)
   H2O + Phosphatidylethanolamine (ditetradec-7-enoyl, n-C14:1) → 1-Acyl-sn-glycero-3-phosphoethanolamine (n-C14:1) + H+ + Tetradecenoate (n-C14:1)  (periplasm)

113. Lysophospholipase L1 (2-acylglycerophosphoethanolamine, n-C14:1) (periplasm)
   1-Acyl-sn-glycero-3-phosphoethanolamine (n-C14:1) + H2O → Sn-Glycero-3-phosphoethanolamine + H+ + Tetradecenoate (n-C14:1)  (periplasm)
   Genes: WP_008597254.1

114. Phospholipase A2 (phosphatidylethanolamine, n-C16:0) (periplasm)
   H2O + Phosphatidylethanolamine (dihexadecanoyl, n-C16:0) → 1-Acyl-sn-glycero-3-phosphoethanolamine (n-C16:0) + H+ + Hexadecanoate (n-C16:0)  (periplasm)

115. Lysophospholipase L1 (2-acylglycerophosphoethanolamine, n-C16:0) (periplasm)
   1-Acyl-sn-glycero-3-phosphoethanolamine (n-C16:0) + H2O → Sn-Glycero-3-phosphoethanolamine + H+ + Hexadecanoate (n-C16:0)  (periplasm)
   Genes: WP_008597254.1

116. Phospholipase A2 (phosphatidylethanolamine, n-C16:1) (periplasm)
   H2O + Phosphatidylethanolamine (dihexadec-9enoyl, n-C16:1) → 1-Acyl-sn-glycero-3-phosphoethanolamine (n-C16:1) + H+ + Hexadecenoate (n-C16:1)  (periplasm)

117. Lysophospholipase L1 (2-acylglycerophosphoethanolamine, n-C16:1) (periplasm)
   1-Acyl-sn-glycero-3-phosphoethanolamine (n-C16:1) + H2O → Sn-Glycero-3-phosphoethanolamine + H+ + Hexadecenoate (n-C16:1)  (periplasm)
   Genes: WP_008597254.1

118. Phospholipase A2 (phosphatidylethanolamine, n-C18:0) (periplasm)
   H2O + Phosphatidylethanolamine (dioctadecanoyl, n-C18:0) → 1-Acyl-sn-glycero-3-phosphoethanolamine (n-C18:0) + H+ + Octadecanoate (n-C18:0)  (periplasm)

119. Lysophospholipase L1 (2-acylglycerophosphoethanolamine, n-C18:0) (periplasm)
   1-Acyl-sn-glycero-3-phosphoethanolamine (n-C18:0) + H2O → Sn-Glycero-3-phosphoethanolamine + H+ + Octadecanoate (n-C18:0)  (periplasm)
   Genes: WP_008597254.1

120. Phospholipase A2 (phosphatidylethanolamine, n-C18:1) (periplasm)
   H2O + Phosphatidylethanolamine (dioctadec-11-enoyl, n-C18:1) → 1-Acyl-sn-glycero-3-phosphoethanolamine (n-C18:1) + H+ + Octadecenoate (n-C18:1)  (periplasm)

121. Lysophospholipase L1 (2-acylglycerophosphoethanolamine, n-C18:1) (periplasm)
   1-Acyl-sn-glycero-3-phosphoethanolamine (n-C18:1) + H2O → Sn-Glycero-3-phosphoethanolamine + H+ + Octadecenoate (n-C18:1)  (periplasm)
   Genes: WP_008597254.1

Genes: WP_008596405.1, WP_040676616.1, WP_008594361.1, WP_008596091.1, WP_008598117.1, WP_008595673.1, WP_008595601.1, WP_008596404.1, WP_008594944.1, WP_008596806.1, WP_008598341.1, WP_008595616.1, WP_086005959.1, WP_008597254.1, WP_008594289.1, WP_008594314.1, WP_008594402.1, WP_008594400.1